EMBL GEMs Legionella anisa FDAARGOS 200: Lysine biosynthesis
Organism: Legionella anisa FDAARGOS 200
3 reactions and 2 genes.
The model file names no subsystems; reactions are grouped by the subsystem or pathway that their identifiers have in BiGG, VMH, KEGG or MetaCyc, so a group may be only a fragment of its pathway.

1. L-2,3,4,5-tetrahydrodipicolinate N2-acetyltransferase (THPAT), EC 2.3.1.89
   Acetyl-CoA + H2O + 2,3,4,5-Tetrahydrodipicolinate → CoA + N-Acetyl-L-2-amino-6-oxopimelate  (cytosol)
   Genes: DLD14_RS03230

2. E N-acetyl-L,L-diaminopimelate aminotransferase (ADAPAT), EC 2.6.1.-
   L-Glutamate + N-Acetyl-L-2-amino-6-oxopimelate ⇌ 2-Oxoglutarate + N6-Acetyl-LL-2,6-diaminoheptanedioate  (cytosol)
   Genes: DLD14_RS02695

3. N-acetyl-L,L-diaminopimelate deacetylase (DAPDA), EC 3.5.1.47
   H2O + N6-Acetyl-LL-2,6-diaminoheptanedioate ⇌ LL-2,6-Diaminoheptanedioate + Acetate  (cytosol)